Pathway: ECM-receptor interaction - Anser cygnoides (swan goose)
KEGG pathway acyg04512
Organism: Anser cygnoides (swan goose) (Eukaryotes > Animals > Birds > Anseriformes)
Derived from the reference map by orthology, which does not show that the pathway is active here.
Class: Environmental Information Processing > Signaling molecules and interaction

[Interactions and regulation (reference wiring, genes placed by orthology)]
* COL1A2 group (COL1A2, COL1A1, COL2A1, COL4A3, COL4A4, COL4A6, COL4A5, COL4A1, COL4A2, COL6A3, COL6A6, COL6A1, COL6A2, COL9A1, COL9A2, COL9A3) activates the complex of ITGB1 + ITGA1.
* LAMC1 group (LAMC1, LAMB1, LAMA2, LAMA1, LAMA3, LAMA5, LAMA4, LAMB2, LAMB3, LAMB4, LAMC2, LAMC3, 125181834 [LAMB2]) activates the complex of ITGB1 + ITGA1.
* COL1A2 group activates the complex of ITGA2 + ITGB1.
* LAMC1 group activates the complex of ITGA2 + ITGB1.
* FN1 activates the complex of ITGA8 + ITGB1.
* VTN activates the complex of ITGA8 + ITGB1.
* TNC group (TNC, TNR, TNN, TNXB) activates the complex of ITGA8 + ITGB1.
* The complex of NPNT + FREM2/FREM1 + FRAS1 activates the complex of ITGA8 + ITGB1.
* VTN activates the complex of ITGAV + ITGB3.
* FN1 activates the complex of ITGAV + ITGB3.
* VWF activates the complex of ITGAV + ITGB3.
* SPP1 activates the complex of ITGAV + ITGB3.
* IBSP activates the complex of ITGAV + ITGB3.
* 106041859 [DMP1] activates the complex of ITGAV + ITGB3.
* MEPE activates the complex of ITGAV + ITGB3.
* COL1A2 group activates CD44.
* CD44 is linked to Hyaluronic acid via Hyaluronic acid.
* FN1 activates CD44.
* LAMC1 group activates CD44.
* COL1A2 group activates SDC1/SDC4.
* FN1 activates SDC1/SDC4.
* CHAD activates the complex of ITGA2 + ITGB1.
* LAMC1 group activates the complex of ITGA3 + ITGB1.
* RELN activates the complex of ITGA3 + ITGB1.
* THBS1 group (THBS1, THBS4, THBS2, COMP, THBS3) activates the complex of ITGA3 + ITGB1.
* COL1A2 group activates the complex of ITGA3 + ITGB1.
* TNC group activates the complex of ITGA9 + ITGB1.
* SPP1 activates the complex of ITGA9 + ITGB1.
* COL1A2 group activates the complex of ITGA9 + ITGB1.
* LAMC1 group activates the complex of ITGA9 + ITGB1.
* TNC group activates the complex of ITGAV + ITGB3.
* THBS1 group activates the complex of ITGAV + ITGB3.
* VTN activates the complex of ITGA2B + ITGB3.
* FN1 activates the complex of ITGA2B + ITGB3.
* VWF activates the complex of ITGA2B + ITGB3.
* THBS1 group activates the complex of ITGA2B + ITGB3.
* THBS1 group activates SDC1/SDC4.
* TNC group activates SDC1/SDC4.
* LAMC1 group activates SV2B/SV2C/SV2A.
* FN1 activates the complex of ITGA3 + ITGB1.
* FN1 activates the complex of ITGA4 + ITGB1.
* SPP1 activates the complex of ITGA4 + ITGB1.
* COL1A2 group activates the complex of ITGA10 + ITGB1.
* COL1A2 group activates the complex of ITGA11 + ITGB1.
* FN1 activates the complex of ITGAV + ITGB1.
* VTN activates the complex of ITGAV + ITGB5.
* IBSP activates the complex of ITGAV + ITGB5.
* SPP1 activates the complex of ITGAV + ITGB5.
* FN1 activates the complex of ITGB6 + ITGAV.
* THBS1 group activates CD36.
* VWF activates the complex of GP9 + GP1BB + GP1BA + 106039228 [GP5].
* FN1 activates the complex of ITGA5 + ITGB1.
* LAMC1 group activates the complex of ITGA6 + ITGB1.
* SPP1 activates the complex of ITGAV + ITGB1.
* VTN activates the complex of ITGAV + ITGB1.
* TNC group activates the complex of ITGB6 + ITGAV.
* COL1A2 group activates the complex of ITGB8 + ITGAV.
* FN1 activates the complex of ITGB8 + ITGAV.
* LAMC1 group activates the complex of ITGB8 + ITGAV.
* LAMC1 group activates DAG1.
* AGRN activates DAG1.
* HSPG2 activates DAG1.
* THBS1 group activates CD47.
* LAMC1 group activates the complex of ITGA7 + ITGB1.
* FN1 activates ITGA4.
* VTN activates the complex of ITGB8 + ITGAV.
* LAMC1 group activates the complex of ITGB4 + ITGA6.
* HMMR is linked to Hyaluronic acid via Hyaluronic acid.

[Genes]
* VWF (106045477): von Willebrand factor isoform X1 [K03900]
* THBS4 (106042117): thrombospondin 2/3/4/5 [K04659]
* THBS2 (106044590): thrombospondin 2/3/4/5 [K04659]
* COMP (106047968): thrombospondin 2/3/4/5 [K04659]
* THBS3 (106048533): thrombospondin 2/3/4/5 [K04659]
* LAMC1 (106042469): laminin, gamma 1 [K05635]
* LAMB1 (106042002): laminin, beta 1 [K05636]
* LAMA2 (106032489): laminin, alpha 1/2 [K05637]
* LAMA1 (106034951): laminin, alpha 1/2 [K05637]
* FN1 (106034457): fibronectin 1 [K05717]
* ITGB1 (106042674): integrin beta-1 isoform X2 [K05719]
* COL1A2 (106039681): collagen type I alpha [K06236]
* COL1A1 (106049842): collagen type I alpha [K06236]
* COL4A3 (106036183): collagen type IV alpha [K06237]
* COL4A4 (106036184): collagen type IV alpha [K06237]
* COL4A6 (106038545): collagen type IV alpha [K06237]
* COL4A5 (106038546): collagen type IV alpha [K06237]
* COL4A1 (106044442): collagen type IV alpha [K06237]
* COL4A2 (106044448): collagen type IV alpha [K06237]
* COL6A3 (106034517): collagen type VI alpha [K06238]
* COL6A6 (106046646): collagen type VI alpha [K06238]
* COL6A1 (106049609): collagen type VI alpha [K06238]
* COL6A2 (106049611): collagen type VI alpha [K06238]
* LAMA3 (106037602): laminin, alpha 3/5 [K06240]
* LAMA5 (106040794): laminin, alpha 3/5 [K06240]
* LAMA4 (106032574): laminin, alpha 4 [K06241]
* LAMB2 (106044086): laminin, beta 2 [K06243]
* 125181834: laminin, beta 2 [K06243]
* LAMB3 (106041273): laminin, beta 3 [K06244]
* LAMB4 (106042016): laminin, beta 4 [K06245]
* LAMC2 (106042525): laminin, gamma 2 [K06246]
* LAMC3 (106044073): laminin, gamma 3 [K06247]
* CHAD (106034661): chondroadherin [K06248]
* RELN (106035515): reelin [K06249; EC 3.4.21.-]
* SPP1 (106041870): secreted phosphoprotein 1 [K06250]
* VTN (106049173): vitronectin [K06251]
* TNC (106037106): tenascin [K06252]
* TNR (106042473): tenascin [K06252]
* TNN (106042485): tenascin [K06252]
* TNXB (106049852): tenascin [K06252]
* IBSP (106041858): integrin binding sialoprotein [K06253]
* AGRN (106044274): agrin [K06254]
* HSPG2 (106048619): basement membrane-specific heparan sulfate proteoglycan core protein [K06255]
* CD44 (106044445): CD44 antigen isoform X9 [K06256]
* SDC1 (106044675): syndecan-1 [K06257]
* SV2B (106036498): MFS transporter, VNT family, synaptic vesicle glycoprotein 2 [K06258]
* SV2C (106042124): MFS transporter, VNT family, synaptic vesicle glycoprotein 2 [K06258]
* SV2A (106049060): MFS transporter, VNT family, synaptic vesicle glycoprotein 2 [K06258]
* CD36 (106035563): platelet glycoprotein 4 [K06259]
* 106039228: platelet glycoprotein V isoform X1 [K06260]
* GP1BA (106045666): LOW QUALITY PROTEIN: platelet glycoprotein Ib alpha chain [K06261]
* GP1BB (106031250): platelet glycoprotein Ib beta chain [K06262]
* GP9 (106040054): platelet glycoprotein IX [K06263]
* DAG1 (106048756): dystroglycan 1 [K06265]
* CD47 (106037131): leukocyte surface antigen CD47 isoform X1 [K06266]
* HMMR (106034419): hyaluronan mediated motility receptor isoform X1 [K06267]
* ITGA2B (106046909): integrin alpha-IIb [K06476]
* ITGA1 (106035623): integrin alpha-1 [K06480]
* ITGA2 (106035652): integrin alpha-2 [K06481]
* ITGA3 (106049839): LOW QUALITY PROTEIN: integrin alpha-3 [K06482]
* ITGA4 (106030050): integrin alpha-4 isoform X1 [K06483]
* ITGA5 (125181877): integrin alpha 5 [K06484]
* ITGA6 (106029997): integrin alpha-6 isoform X1 [K06485]
* ITGAV (106034465): integrin alpha-V [K06487]
* ITGB3 (106045987): integrin beta-3 isoform X2 [K06493]
* ITGB4 (106034721): integrin beta-4 isoform X1 [K06525]
* ITGA7 (125181549): integrin alpha 7 [K06583]
* ITGA8 (106039679): integrin alpha 8 [K06584]
* ITGA9 (106045504): integrin alpha 9 [K06585]
* ITGA10 (106049057): integrin alpha 10 [K06586]
* ITGA11 (106043639): integrin alpha 11 [K06587]
* ITGB5 (106029904): integrin beta 5 [K06588]
* ITGB6 (106029926): integrin beta 6 [K06589]
* ITGB8 (106030178): integrin beta 8 [K06591]
* NPNT (106045335): nephronectin [K06824]
* COL9A1 (106030377): collagen type IX alpha [K08131]
* COL9A2 (106037895): collagen type IX alpha [K08131]
* COL9A3 (106040776): collagen type IX alpha [K08131]
* SDC4 (106040932): syndecan 4 [K16338]
* THBS1 (106031773): thrombospondin 1 [K16857]
* COL2A1 (106049583): collagen type II alpha [K19719]
* 106041859: dentin matrix acidic phosphoprotein 1 [K23328]
* FRAS1 (106049329): extracelluar matrix protein FRAS1 [K23379]
* FREM2 (106043227): FRAS1-related extracelluar matrix protein 1/2 [K23380]
* FREM1 (106043832): FRAS1-related extracelluar matrix protein 1/2 [K23380]
* MEPE (106041865): matrix extracellular phosphoglycoprotein [K26442]
